Organism: Caballeronia terrestris. Proteins placed by automatic annotation (unreviewed entries).

Sub-pathway: sn-glycerol 3-phosphate from glycerol
Step 1 of 1: glycerol kinase (EC 2.7.1.30). Genes: glpK (AWB67_00517, A0A158FD89)
  glycerol + ATP = sn-glycerol 3-phosphate + ADP + H(+) [RHEA:21644]

Pathway: glycerol degradation via glycerol kinase pathway (polyol metabolism) in Caballeronia terrestris.
